MapMan bin: RNA biosynthesis > transcriptional regulation > AP2/ERF  transcription factor superfamily > transcription factor (APD1)
Species: Tarenaya hassleriana
Database: MapMan bin assignment (PLAZA 5.0)
Identifier: 15.5.7.4
Parent bin: RNA biosynthesis > transcriptional regulation > AP2/ERF  transcription factor superfamily

Genes assigned to this bin (2):
- THA.LOC104804624
- THA.LOC104808796
